One subsystem of 2259134.3 (emmamglass/Bacterial_Pathogens_GENRE_Database), a genome-scale metabolic model of Sutterella megalosphaeroides: 18 reactions and 14 genes.
The model file names no subsystems; reactions are grouped by the subsystem or pathway that their identifiers have in BiGG, VMH, KEGG or MetaCyc, so a group may be only a fragment of its pathway.
Identifiers like sutt:SUTMEG_13080 are KEGG genes, often of other species, which seem to stand in for this genome's matching genes.

1. 7-Aminomethyl-7-Carbaguanine:Nadp+ Oxidoreductase, EC 1.7.1.13
   Base Q + 2 NADP ⇌ 7-Cyano-7-deazaguanine + 2 NADPH + 3 H+  (cytosol)
   Genes: sutt:SUTMEG_13080

2. Gtp 8,9-Hydrolase, EC 3.5.4.16
   H2O + GTP → Formamidopyrimidine nucleoside triphosphate + H+  (cytosol)
   Genes: sutt:SUTMEG_11640 or euu:ADJ67_04210 or sutt:SUTMEG_02720

3. Formamidopyrimidine Nucleoside Triphosphate Amidohydrolase, EC 3.5.4.16
   H2O + Formamidopyrimidine nucleoside triphosphate ⇌ 2,5-Diaminopyrimidine nucleoside triphosphate + Formate + H+  (cytosol)
   Genes: sutt:SUTMEG_11640 or euu:ADJ67_04210 or sutt:SUTMEG_02720

4. 2,5-Diaminopyrimidine Nucleoside Triphosphate Mutase, EC 3.5.4.16
   2,5-Diaminopyrimidine nucleoside triphosphate ⇌ 2,5-Diamino-6-(5'-triphosphoryl-3',4'-trihydroxy-2'-oxopentyl)- amino-4-oxopyrimidine  (cytosol)
   Genes: sutt:SUTMEG_11640 or euu:ADJ67_04210 or sutt:SUTMEG_02720

5. 2-Amino-4-Hydroxy-6-(Erythro-1,2,3-Trihydroxypropyl) Dihydropteridine Triphosphate Hydrolase, EC 3.5.4.16
   2,5-Diamino-6-(5'-triphosphoryl-3',4'-trihydroxy-2'-oxopentyl)- amino-4-oxopyrimidine → H2O + 7,8-Dihydroneopterin 3'-triphosphate  (cytosol)
   Genes: sutt:SUTMEG_11640 or euu:ADJ67_04210 or sutt:SUTMEG_02720

6. 2-Amino-4-Hydroxy-6-(Erythro-1,2,3-Trihydroxypropyl) Dihydropteridine Triphosphate Phosphohydrolase (Alkaline Optimum), EC 3.1.3.1
   7,8-Dihydroneopterin 3'-triphosphate + 3 H2O → Dihydroneopterin + 3 Phosphate + 2 H+  (cytosol)
   Genes: llm:llmg_1854 or sutt:SUTMEG_16670

7. Dihydroneopterin Aldolase, EC 4.1.2.25
   Dihydroneopterin ⇌ Glycolaldehyde + 6-hydroxymethyl dihydropterin  (cytosol)
   Genes: sutt:SUTMEG_01360

8. 2-amino-4-hydroxy-6-hydroxymethyldihydropteridine diphosphokinase, EC 2.7.6.3
   ATP + 6-hydroxymethyl dihydropterin ⇌ 2-Amino-4-hydroxy-6-hydroxymethyl-7-8-dihydropteridinediphosphate + AMP + 2 H+  (cytosol)
   Genes: sutt:SUTMEG_04570

9. (2-amino-4-hydroxy-7,8-dihydropteridin-6-yl)methyl-diphosphate:4-aminobenzoate 2-amino-4-hydroxydihydropteridine-6-methenyltransferase, EC 2.5.1.15
   ABEE + 2-Amino-4-hydroxy-6-hydroxymethyl-7-8-dihydropteridinediphosphate → PPi + Dihydropteroate  (cytosol)
   Genes: sutt:SUTMEG_20120

10. 7,8-dihydrofolate synthetase, EC 6.3.2.12, 6.3.2.17
   Dihydropteroate + ATP + L-Glutamate → ADP + Phosphate + H+ + Dihydrofolate  (cytosol)
   Genes: sutt:SUTMEG_17880

11. 2-Amino-4-hydroxy-6-hydroxymethyl-7,8-dihydropteridine:4-, EC 2.5.1.15
   ABEE + 6-hydroxymethyl dihydropterin ⇌ H2O + Dihydropteroate  (cytosol)
   Genes: sutt:SUTMEG_20120

12. 2-Amino-4-Hydroxy-6-(Erythro-1,2,3-Trihydroxypropyl) Dihydropteridine Triphosphate Lyase, EC 4.2.3.12
   7,8-Dihydroneopterin 3'-triphosphate ⇌ Triphosphate + 6-Pyruvoyltetrahydropterin  (cytosol)
   Genes: sutt:SUTMEG_11650

13. 7,8-Dihydroneopterin 3'-Triphosphate Acetaldehyde-Lyase (6-Carboxy-5,6,7,8-Tetrahydropterin And Triphosphate-Forming), EC 4.1.2.50
   H2O + 7,8-Dihydroneopterin 3'-triphosphate ⇌ 2-amino-4-oxo-3,4,5,6,7,8-hexahydropteridine-6-carboxylate + Acetaldehyde + H+ + Triphosphate  (cytosol)
   Genes: sutt:SUTMEG_11650

14. 7-carboxy-7-carbaguanine:ammonia ligase (ADP-forming), EC 6.3.4.20
   2-amino-4-oxo-4,7-dihydro-3H-pyrrolo[2,3-d]pyrimidine-5-carboxylate + ATP + NH3 → H2O + ADP + Phosphate + H+ + 7-Cyano-7-deazaguanine  (cytosol)
   Genes: sutt:SUTMEG_03430

15. Molybdenum Cofactor Biosynthesis Protein 1, EC 4.1.99.18
   H2O + GTP → 8-amino-2,12,12-trihydroxy-4,4a,5a,6,9,10,11,11a,12,12a-decahydro-[1,3,2]dioxaphosphinino[4',5':5,6]pyrano[3,2-g]pteridine 2-oxide + PPi + H+  (cytosol)
   Genes: sutt:SUTMEG_19070

16. Aminodeoxychorismate Synthase, EC 2.6.1.85
   L-Glutamine + Chorismate ⇌ ADC + L-Glutamate  (cytosol)
   Genes: hco:LOKO_02855

17. Folylpolyglutamate synthase, EC 6.3.2.17
   ATP + L-Glutamate + Tetrahydrofolate ⇌ THF-L-glutamate + ADP + Phosphate + H+  (cytosol)
   Genes: sutt:SUTMEG_17880

18. Tetrahydrofolyl-[Glu](n):L-glutamate gamma-ligase (ADP-forming), EC 6.3.2.17
   ATP + L-Glutamate ⇌ ADP + Phosphate + THF-L-glutamate  (cytosol)
   Genes: sutt:SUTMEG_17880

Genes: llm:llmg_1854, sutt:SUTMEG_16670, sutt:SUTMEG_13080, sutt:SUTMEG_11650, sutt:SUTMEG_11640, euu:ADJ67_04210, sutt:SUTMEG_02720, sutt:SUTMEG_17880, sutt:SUTMEG_03430, sutt:SUTMEG_01360, sutt:SUTMEG_19070, hco:LOKO_02855, sutt:SUTMEG_04570, sutt:SUTMEG_20120

Subsystem: Folate biosynthesis